Organism: Chara braunii
Source: MapMan bin assignment (PLAZA 5.0)

Genes assigned to this bin (11):
CBR_g12057, CBR_g12798, CBR_g19701, CBR_g2905, CBR_g30063, CBR_g37528, CBR_g39175, CBR_g49783, CBR_g50353, CBR_g50405, CBR_g8333

MapMan bin: Protein homeostasis > proteolysis > serine-type peptidase activities > S1-class protease (Deg)
Identifier: 19.4.2.3
Parent bin: Protein homeostasis > proteolysis > serine-type peptidase activities
